Base excision repair - Theropithecus gelada (gelada)
KEGG pathway tge03410
Organism: Theropithecus gelada (gelada) (Eukaryotes > Animals > Mammals > Primates)
Genes are placed on KEGG's reference pathway by orthology. The organism may not use every step.
Class: Genetic Information Processing > Replication and repair

## Genes
* POLE (112634013): DNA polymerase epsilon catalytic subunit A isoform X1 [K02324; EC 2.7.7.7]
* POLE2 (112628641): DNA polymerase epsilon subunit 2 isoform X1 [K02325; EC 2.7.7.7]
* POLE3 (112607809): DNA polymerase epsilon subunit 3 [K02326; EC 2.7.7.7]
* POLD1 (112613182): DNA polymerase delta catalytic subunit [K02327; EC 2.7.7.7]
* POLD2 (112620067): DNA polymerase delta subunit 2 isoform X1 [K02328]
* POLB (112630463): DNA polymerase beta isoform X1 [K02330; EC 2.7.7.7, 4.2.99.-]
* POLG (112628576): DNA polymerase subunit gamma-1 [K02332; EC 2.7.7.7]
* POLG2 (112609677): DNA polymerase gamma 2 [K02333]
* POLD3 (112606148): DNA polymerase delta subunit 3 isoform X1 [K03504]
* POLD4 (112606996): DNA polymerase delta subunit 4 isoform X1 [K03505]
* POLE4 (112604725): DNA polymerase epsilon subunit 4 isoform X1 [K03506; EC 2.7.7.7]
* POLL (112631288): DNA polymerase lambda isoform X1 [K03512; EC 2.7.7.7, 4.2.99.-]
* MUTYH (112623511): adenine DNA glycosylase isoform X1 [K03575; EC 3.2.2.31]
* UNG (112634571): uracil-DNA glycosylase isoform X1 [K03648; EC 3.2.2.27]
* MPG (112613690): DNA-3-methyladenine glycosylase isoform X1 [K03652; EC 3.2.2.21]
* OGG1 (112618668): N-glycosylase/DNA lyase isoform X1 [K03660; EC 3.2.2.-, 4.2.99.18]
* FEN1 (112606128): flap endonuclease 1 [K04799; EC 3.1.-.-]
* PCNA (112632878): proliferating cell nuclear antigen [K04802]
* PARG (112632134): poly(ADP-ribose) glycohydrolase isoform X1 [K07759; EC 3.2.1.143]
* PNKP (112612279): bifunctional polynucleotide phosphatase/kinase isoform X1 [K08073; EC 3.1.3.32, 2.7.1.78]
* NEIL1 (112627688): LOW QUALITY PROTEIN: endonuclease 8-like 1 [K10567; EC 3.2.2.-, 4.2.99.18]
* NEIL2 (112630582): endonuclease 8-like 2 isoform X1 [K10568; EC 3.2.2.-, 4.2.99.18]
* LIG1 (112612243): DNA ligase 1 isoform X1 [K10747; EC 6.5.1.1, 6.5.1.6, 6.5.1.7]
* RFC1 (112624799): replication factor C subunit 1 isoform X1 [K10754]
* RFC4 (112618113): replication factor C subunit 4 [K10755]
* RFC2 (112621050): replication factor C subunit 2 isoform X1 [K10755]
* RFC3 (112610966): replication factor C subunit 3 [K10756]
* RFC5 (112634226): replication factor C subunit 5 isoform X1 [K10756]
* APEX1 (112629449): DNA-(apurinic or apyrimidinic site) lyase isoform X1 [K10771; EC 3.1.11.2]
* NTHL1 (112614280): endonuclease III-like protein 1 isoform X1 [K10773; EC 3.2.2.-, 4.2.99.18]
* LIG3 (112609062): DNA ligase 3 isoform X1 [K10776; EC 6.5.1.1]
* PARP4 (112610758): poly [ADP-ribose] polymerase 4 isoform X1 [K10798; EC 2.4.2.-]
* PARP3 (112619750): poly [ADP-ribose] polymerase 3 [K10798; EC 2.4.2.-]
* PARP2 (112628776): poly [ADP-ribose] polymerase 2 isoform X1 [K10798, K28005; EC 2.4.2.-, 2.4.2.30]
* SMUG1 (112635221): single-strand selective monofunctional uracil DNA glycosylase isoform X1 [K10800; EC 3.2.2.-]
* MBD4 (112619779): methyl-CpG-binding domain protein 4 isoform X1 [K10801; EC 3.2.2.-]
* HMGB1 (112610619): high mobility group protein B1 [K10802]
* 112636475: high mobility group protein B1-like isoform X1 [K10802]
* XRCC1 (112612654): DNA repair protein XRCC1 isoform X1 [K10803]
* TDP1 (112628255): tyrosyl-DNA phosphodiesterase 1 isoform X1 [K10862; EC 3.1.4.-]
* APTX (112608645): aprataxin isoform X1 [K10863; EC 3.6.1.70, 3.6.1.71, 3.6.1.72]
* ADPRS (112636749): poly(ADP-ribose) glycohydrolase ARH3 [K11687; EC 3.2.1.143]
* TDG (112634371): G/T mismatch-specific thymine DNA glycosylase isoform X1 [K20813; EC 3.2.2.29]
* PARP1 (112613729): poly [ADP-ribose] polymerase 1 isoform X1 [K24070; EC 2.4.2.30]
